Organism: Chlorocebus sabaeus
Source: Rat Genome Database Pathway Ontology annotations
Evidence codes: ISO sequence orthology

Genes annotated directly: ISO from SMPDB (20):
ARG1, EPRS1, P4HA3, GLUD1, ALDH4A1, PYCR2, DAO, GAMT, GATM, OAT, RARS2, ASL, PRODH, OTC, GOT1, SLC25A15, ASS1, NOS1, CPS1, CKB

Pathway: ornithine translocase deficiency pathway
An inherited condition resulting from alterations in the urea cycle pathway.
Identifier: PW:0002563
Synonyms: hyperornithinemia-hyperammonemia-homocitrullinemia syndrome pathway
Parent terms: is a inborn error of urea cycle pathway
